Homologous recombination - Bartonella quintana RM-11
KEGG pathway bqr03440
Organism: Bartonella quintana RM-11 (Prokaryotes > Bacteria > Alphaproteobacteria > Bartonella)
The steps and any description are KEGG's general ones. This genome's genes are matched to them by orthology.
Class: Genetic Information Processing > Replication and repair

Homologous recombination (HR) is essential for the accurate repair of DNA double-strand breaks (DSBs), potentially lethal lesions. HR takes place in the late S-G2 phase of the cell cycle and involves the generation of a single-stranded region of DNA, followed by strand invasion, formation of a Holliday junction, DNA synthesis using the intact strand as a template, branch migration and resolution. It is investigated that RecA/Rad51 family proteins play a central role. The breast cancer susceptibility protein Brca2 and the RecQ helicase BLM (Bloom syndrome mutated) are tumor suppressors that maintain genome integrity, at least in part, through HR.

## Genes
- RM11_0629: single-stranded-DNA-specific exonuclease [K07462; EC 3.1.-.-]
- RM11_0748: single-strand binding protein (ssb) [K03111]
- RM11_0106: recombination protein F [K03629]
- RM11_0413: DNA repair protein RecO [K03584]
- RM11_0207: recombination protein RecR [K06187]
- RM11_0757: recombinase A [K03553]
- RM11_0006: DNA polymerase I [K02335; EC 2.7.7.7]
- RM11_1088: Holliday junction DNA helicase RuvA [K03550]
- RM11_1087: Holliday junction DNA helicase RuvB [K03551; EC 5.6.2.4]
- RM11_1089: Holliday junction resolvase [K01159; EC 3.1.21.10]
- RM11_0723: ATP-dependent DNA helicase RecG [K03655; EC 5.6.2.4]
- RM11_0722: DNA polymerase III subunit alpha [K02337; EC 2.7.7.7]
- RM11_0105: DNA polymerase III subunit beta [K02338; EC 2.7.7.7]
- RM11_0209: DNA polymerase III subunits gamma and tau [K02343; EC 2.7.7.7]
- RM11_1209: DNA polymerase III subunit delta [K02340; EC 2.7.7.7]
- RM11_0582: DNA polymerase III subunit delta' [K02341; EC 2.7.7.7]
- RM11_0005: DNA polymerase III epsilon chain [K02342; EC 2.7.7.7]
- RM11_0448: DNA polymerase III subunit chi [K02339; EC 2.7.7.7]
- RM11_1129: primosome assembly protein PriA [K04066; EC 5.6.2.4]
